Inositol phosphate metabolism in Theileria parva strain Muguga
Subsystem of Path2Models BMID000000140504, a genome-scale metabolic model of Theileria parva strain Muguga. It holds 7 reactions and 6 genes.
The model assigns no subsystems; reactions are grouped by the KEGG pathway of their KEGG reaction, so a group may be only a fragment of its pathway. Arrows are two-way because the pipeline did not curate directions.

- glycerone phosphate ⇌ D-glyceraldehyde 3-phosphate in the intracellular. D-glyceraldehyde-3-phosphate aldose-ketose-isomerase (EC 5.3.1.1), encoded by TPI or TPI.
- H(+) + 1-phosphatidyl-1D-myo-inositol 3,4-bisphosphate + ADP ⇌ ATP + 1-phosphatidyl-1D-myo-inositol 5-phosphate(3-) in the intracellular. ATP:1-phosphatidyl-1D-myo-inositol-5-phosphate 4-phosphotransferase (EC 2.7.1.149), encoded by TpMuguga_02g00200.
- H(+) + 1-phosphatidyl-1D-myo-inositol 3,4-bisphosphate + ADP ⇌ 1-phosphatidyl-1D-myo-inositol 4-phosphate + ATP in the intracellular. ATP:1-phosphatidyl-1D-myo-inositol-4-phosphate 5-phosphotransferase (EC 2.7.1.154, 2.7.1.68), encoded by TpMuguga_02g00200.
- H(+) + 1-phosphatidyl-1D-myo-inositol 4-phosphate + ADP ⇌ ATP + a 1-phosphatidyl-1D-myo-inositol in the intracellular. ATP:1-Phosphatidyl-1D-myo-inositol 4-phosphotransferase (EC 2.7.1.67), encoded by pikD or PI4KA1.
- H(+) + CMP + a 1-phosphatidyl-1D-myo-inositol ⇌ myo-inositol + a CDP-diacylglycerol in the intracellular. CDP-diacylglycerol:myo-inositol 3-phosphatidyltransferase (EC 2.7.8.11), encoded by CDIPT.
- H2O + 1-phosphatidyl-1D-myo-inositol 3,4-bisphosphate ⇌ 1-phosphatidyl-1D-myo-inositol 4-phosphate + phosphate in the intracellular. Phosphatidyl-myo-inositol-4,5-bisphosphate 4-phosphohydrolase (EC 3.1.3.36, 3.1.3.64), encoded by TpMuguga_02g00200.
- H2O + 1-phosphatidyl-1D-myo-inositol 3,4-bisphosphate ⇌ H(+) + 1D-myo-inositol 1,4,5-trisphosphate + 1,2-diacyl-sn-glycerol in the intracellular. 1-Phosphatidyl-1D-myo-inositol-4,5-bisphosphate inositoltrisphosphohydrolase (EC 3.1.4.11), encoded by plcd3a.